D-gluconate degradation in Punica granatum

Class: Carbohydrate acid metabolism. Proteins placed by automatic annotation (unreviewed entries).

Member: gluconokinase (EC 2.7.1.12). Genes: CRG98_041611 (A0A2I0I218), LOC116207400 (A0A6P8DFW6)
  D-gluconate + ATP = 6-phospho-D-gluconate + ADP + H(+) [RHEA:19433]
